Organism: Arachis hypogaea

Inferred computationally, by protein orthology, from the curated rice pathway; names of forms and residue numbers follow that pathway's proteins.

Steps (the source gives no order; links and order are inferred where one step's product is used by another):

Step 1: Localization of GRF6
Equation: Homologues of GRF6 [cytosol] => Homologues of GRF6 [nucleoplasm]
Where:
  Homologues of GRF6 = any of LOC112706402, LOC112697723, LOC112756012, LOC112764399
Leads to: step 2

Step 2: GRF6:GIF1 complex formation
Equation: Homologues of GIF1 + Homologues of GRF6 => GRF6:GIF1 complex
Location: nucleoplasm
Where:
  Homologues of GIF1 = any of LOC112695408, arahy.Tifrunner.gnm2.ann2.Ah19g282200, LOC112758299, arahy.Tifrunner.gnm2.ann2.Ah09g213100
  GRF6:GIF1 complex = complex of Homologues of GIF1, Homologues of GRF6

Step 3: Localization of GAMYB
Equation: Homologues of GAMYB [cytosol] => Homologues of GAMYB [nucleoplasm]
Where:
  Homologues of GAMYB = any of LOC112740836, arahy.Tifrunner.gnm2.ann2.Ah14g012300, LOC112795556

Step 4: Localization of IDS1
Equation: Homologues of IDS1 [cytosol] => Homologues of IDS1 [nucleoplasm]
Where:
  Homologues of IDS1 = any of LOC112759058, LOC112696484

Step 5: Localization of SNB
Equation: Homologues of IDS1 [cytosol] => Homologues of IDS1 [nucleoplasm]

Step 6: Conversion of inactive cytokinin to active cytokinin
Equation: H2O + 9-ribosyl-trans-zeatin 5'-phosphate [cytosol] => trans-zeatin [cytosol] + D-ribose 5-phosphate [cytosol]
Catalysed by: Homologues of LOG [cytosol], hydrolase activity, hydrolyzing N-glycosyl compounds (EC 3.2.2)
Where:
  D-ribose 5-phosphate = D-ribofuranose 5-phosphate(2-)
  Homologues of LOG = any of arahy.Tifrunner.gnm2.ann2.Ah02g388800, arahy.Tifrunner.gnm2.ann2.Ah12g456900

Step 7: Localization of AFB2
Equation: Homologues of AFB2 [cytosol] => Homologues of AFB like (LOC_Os11g31620) [nucleoplasm]
Where:
  Homologues of AFB2 = any of LOC112697132, LOC112755031
  Homologues of AFB like (LOC_Os11g31620) = any of LOC112697132, LOC112755031

Step 8: Localization of TIR1
Equation: Homologues of TIR1 [cytosol] => Homologues of TIR1 [nucleoplasm]
Where:
  Homologues of TIR1 = any of LOC112755590, LOC112728490

Members (19): LOC112695408, LOC112696484, LOC112697132, LOC112697723, LOC112706402, LOC112728490, LOC112740836, LOC112755031, LOC112755590, LOC112756012, LOC112758299, LOC112759058, LOC112764399, LOC112795556, arahy.Tifrunner.gnm2.ann2.Ah02g388800, arahy.Tifrunner.gnm2.ann2.Ah09g213100, arahy.Tifrunner.gnm2.ann2.Ah12g456900, arahy.Tifrunner.gnm2.ann2.Ah14g012300, arahy.Tifrunner.gnm2.ann2.Ah19g282200

Name of the pathway: Reproductive meristem phase change
Plant Reactome R-AHY-9608575; GO: vegetative to reproductive phase transition of meristem (GO:0010228)

Part of: Reproductive structure development